Organism: Ellagibacter isourolithinifaciens. Proteins placed by automatic annotation (unreviewed entries).

Sub-pathway: xanthine from guanine
Step 1 of 1: guanine deaminase (EC 3.5.4.3). Genes: guaD (F8C90_03365, A0A6N6NMS8)
  guanine + H2O + H(+) = xanthine + NH4(+) [RHEA:14665]

Pathway: guanine degradation (purine metabolism) in Ellagibacter isourolithinifaciens.
